# Phototransduction - fly - Ailuropoda melanoleuca (giant panda)
KEGG pathway aml04745
Organism: Ailuropoda melanoleuca (giant panda) (Eukaryotes > Animals > Mammals > Carnivora)
Derived from the reference map by orthology, which does not show that the pathway is active here.
Class: Organismal Systems > Sensory system

Interactions and regulation (reference wiring, genes placed by orthology)
CALM2 group (CALM2, CALM3, CALML6, CALML4, CALM1, 100484519 [CALM], 100484770 [CALM], 117799706 [CALM]) binds MYO3A/MYO3B.
MYO3A/MYO3B binds ACTG1 group (ACTG1, 100481739 [ACTB_G1], 117800125 [ACTB_G1], 117800181 [ACTB_G1], 117800361 [ACTB_G1], 117800408 [ACTB_G1]).
GNAQ/GNG13 activates PLCB3 group (PLCB3, PLCB2, PLCB4, PLCB1).
PLCB3 group activates Diacylglycerol and D-myo-Inositol 1,4,5-trisphosphate.
Diacylglycerol activates PRKCA/PRKCB/PRKCG.
PRKCA/PRKCB/PRKCG activates TRPC4 by phosphorylation.
D-myo-Inositol 1,4,5-trisphosphate activates ITPR1.
Arachidonate activates TRPC4.
Calcium cation activates PRKCA/PRKCB/PRKCG.
Calcium cation binds CALM2 group.
Calcium cation acts indirectly on TRPC4.

Genes
GRK2 (100469854): beta-adrenergic receptor kinase 1-like [K00910; EC 2.7.11.15]
GRK3 (100475417): beta-adrenergic receptor kinase 2-like [K00910; EC 2.7.11.15]
CALM2 (100470909): calmodulin-like [K02183]
CALM3 (100472122): calmodulin-like [K02183]
CALML6 (100478600): calmodulin-like protein 6-like [K02183]
CALML4 (100478732): LOW QUALITY PROTEIN: calmodulin-like protein 4 [K02183]
CALM1 (100481177): calmodulin-like [K02183]
100484519: calmodulin-like [K02183]
100484770: calmodulin-like protein 3-like [K02183]
117799706: calmodulin-alpha-like [K02183]
PRKCA (100477326): protein kinase C alpha type-like [K02677; EC 2.7.11.13]
PRKCB (100478007): protein kinase C beta type-like [K02677; EC 2.7.11.13]
PRKCG (100484719): protein kinase C gamma type-like [K02677; EC 2.7.11.13]
CAMK2D (100466256): calcium/calmodulin-dependent protein kinase type II subunit delta-like [K04515; EC 2.7.11.17]
CAMK2G (100474459): calcium/calmodulin-dependent protein kinase type II subunit gamma-like [K04515; EC 2.7.11.17]
CAMK2A (100475467): calcium/calmodulin-dependent protein kinase type II subunit alpha-like [K04515; EC 2.7.11.17]
CAMK2B (100478243): calcium/calmodulin-dependent protein kinase type II subunit beta [K04515; EC 2.7.11.17]
GNG13 (100476214): guanine nucleotide-binding protein G(I)/G(S)/G(O) subunit gamma-13-like [K04547]
GNAQ (100464853): guanine nucleotide-binding protein G(q) subunit alpha-like [K04634]
ITPR1 (100467161): inositol 1 [K04958]
TRPC4 (100481526): short transient receptor potential channel 4 isoform X1 [K04967]
ACTG1 (100466132): actin [K05692]
100481739: actin [K05692]
117800125: actin, cytoplasmic 1 [K05692]
117800181: actin, cytoplasmic type 5 isoform X1 [K05692]
117800361: actin, cytoplasmic 1-like [K05692]
117800408: actin, cytoplasmic 1 [K05692]
PLCB3 (100465232): phospholipase C, beta 3 (phosphatidylinositol-specific) [K05858; EC 3.1.4.11]
PLCB2 (100474779): phospholipase C, beta 2 [K05858; EC 3.1.4.11]
PLCB4 (100480603): phospholipase C, beta 4 [K05858; EC 3.1.4.11]
PLCB1 (100481755): phospholipase C, beta 1 (phosphoinositide-specific) [K05858; EC 3.1.4.11]
MYO3A (100467620): myosin-IIIa isoform X1 [K08834; EC 2.7.11.1]
MYO3B (100474371): myosin-IIIb [K08834; EC 2.7.11.1]
DAGLB (100465395): sn1-specific diacylglycerol lipase beta [K13806; EC 3.1.1.116]
DAGLA (100472698): sn1-specific diacylglycerol lipase alpha isoform X1 [K13806; EC 3.1.1.116]
PPEF2 (100465744): serine/threonine-protein phosphatase with EF-hands 2 isoform X3 [K13807; EC 3.1.3.16]
PPEF1 (100472326): serine/threonine-protein phosphatase with EF-hands 1 isoform X1 [K13807; EC 3.1.3.16]
